AMP biosynthesis via salvage pathway in Xanthomonas albilineans GPE PC73

Class: Purine metabolism. Proteins placed by automatic annotation (unreviewed entries).

Sub-pathway: AMP from ADP
Step 1 of 1: adenylate kinase (EC 2.7.4.3). Genes: adk (XALc_0768, D2UBR4)
  AMP + ATP = 2 ADP [RHEA:12973]
